Pathway: Starch and sucrose metabolism - Pseudomonas lijiangensis
KEGG pathway plij00500
Organism: Pseudomonas lijiangensis (Prokaryotes > Bacteria > other Gammaproteobacteria > Pseudomonas)
Derived from the reference map by orthology, which does not show that the pathway is active here.
Class: Metabolism > Carbohydrate metabolism

Trehalose biosynthesis, D-glucose-1P => trehalose (module M00565, partly present):
(1) D-Glucose 1-phosphate => ADP-glucose. Reaction R00948. No gene is listed for this step.
(2) ADP-glucose => Amylose. ADP-glucose + Amylose <=> ADP + Amylose (R02421, EC 2.4.1.21). Catalysed by starch synthase: glgA (KQP88_10940).
(3) Amylose <=> Starch (R02110, EC 2.4.1.18). Catalysed by 1,4-alpha-glucan branching enzyme: glgB (KQP88_11935).
(4) Starch => Maltodextrin. Starch + n H2O <=> (n+1) Maltodextrin (R11261, EC 3.2.1.68). Catalysed by isoamylase: glgX (KQP88_10915).
(5) Maltodextrin <=> 1-alpha-D-[(1->4)-alpha-D-Glucosyl](n-1)-alpha-D-glucopyranoside (R01824, EC 5.4.99.15). Catalysed by (1->4)-alpha-D-glucan 1-alpha-D-glucosylmutase: KQP88_10925.
(6) 1-alpha-D-[(1->4)-alpha-D-Glucosyl](n-1)-alpha-D-glucopyranoside => alpha,alpha-Trehalose. 1-alpha-D-[(1->4)-alpha-D-Glucosyl](n-1)-alpha-D-glucopyranoside + H2O <=> alpha,alpha-Trehalose + Maltodextrin (R11256, EC 3.2.1.141). Catalysed by maltooligosyltrehalose trehalohydrolase: treZ (KQP88_10935).

Glycogen degradation, glycogen => glucose-6P (module M00855, partly present):
(1) Starch => D-Glucose 1-phosphate. Starch + Orthophosphate <=> Amylose + D-Glucose 1-phosphate (R02111, EC 2.4.1.1). Catalysed by glycogen phosphorylase: KQP88_23410; 4-alpha-glucanotransferase: malQ (KQP88_10930).
(2) D-Glucose 1-phosphate <=> D-Glucose 6-phosphate (R08639, EC 5.4.2.2). Catalysed by phosphoglucomutase: pgm (KQP88_13520); phosphomannomutase / phosphoglucomutase: KQP88_00725.

Further reactions:
  D-Glucose 1-phosphate => UDP-glucose. UTP + D-Glucose 1-phosphate <=> Diphosphate + UDP-glucose (R00289, EC 2.7.7.9). Catalysed by UTP--glucose-1-phosphate uridylyltransferase: galU (KQP88_11005).
  D-Glucose => D-Glucose 6-phosphate. ATP + D-Glucose <=> ADP + D-Glucose 6-phosphate (R00299, EC 2.7.1.2). Catalysed by glucokinase: KQP88_05070.
  D-Glucose 6-phosphate <=> D-Fructose 6-phosphate (R00771, EC 5.3.1.9). Catalysed by glucose-6-phosphate isomerase: pgi (KQP88_03900).
  alpha-Maltose 1-phosphate => Amylose. alpha-Maltose 1-phosphate + Amylose(n) <=> Orthophosphate + Amylose(n+2) (R09994, EC 2.4.99.16). Catalysed by starch synthase (maltosyl-transferring): KQP88_11925.
  Cellobiose => D-Glucose. Cellobiose + H2O <=> 2 D-Glucose (R00306, EC 3.2.1.21). Catalysed by beta-glucosidase: KQP88_09275, KQP88_12925, bglX (KQP88_19370).
  Cellodextrin => Cellobiose + D-Glucose. Cellodextrin + (n-2) H2O <=> (n-2) D-Glucose + Cellobiose (R02887, EC 3.2.1.21). Catalysed by beta-glucosidase: KQP88_09275, KQP88_12925, bglX.
  Starch <=> Dextrin + Maltose (R02112, EC 3.2.1.1). Catalysed by maltose alpha-D-glucosyltransferase / alpha-amylase: treS (KQP88_11930).
  Maltose <=> alpha,alpha-Trehalose (R01557, EC 5.4.99.16). Catalysed by maltose alpha-D-glucosyltransferase / alpha-amylase: treS.
  Maltose => D-Glucose + Amylose. Amylose + n D-Glucose <=> n Maltose (R05196, EC 2.4.1.25). Catalysed by 4-alpha-glucanotransferase: malQ.
  Maltodextrin => Maltose. Maltodextrin + H2O <=> Maltose (R11262, EC 3.2.1.1). Catalysed by maltose alpha-D-glucosyltransferase / alpha-amylase: treS.
  D-Fructose => D-Fructose 6-phosphate. ATP + D-Fructose <=> ADP + D-Fructose 6-phosphate (R00760, EC 2.7.1.4). Catalysed by fructokinase: KQP88_10625.
  beta-D-Glucoside => D-Glucose. beta-D-Glucoside + H2O <=> D-Glucose + ROH (R03527, EC 3.2.1.21). Catalysed by beta-glucosidase: KQP88_09275, KQP88_12925, bglX.
